Translation factors in Fibrobacter succinogenes sub succinogenes S85

Genome GCF_000024665.1 (Other_Bacteria); 12 of 21 orthologous groups present.

- SUI1, Translation initiation factor 1 (eIF-1/SUI1) (COG0023): FISUC_RS11965 (WP_014547003.1, 108 aa)
- TufA, Translation elongation factor EF-Tu, a GTPase (COG0050): FISUC_RS06370 (WP_014545994.1, 394 aa)
- Pth, Peptidyl-tRNA hydrolase (COG0193; EC 3.1.1.29): FISUC_RS12285 (WP_015732305.1, 184 aa)
- PrfA, Protein chain release factor RF1 (COG0216): FISUC_RS09825 (WP_015732162.1, 355 aa)
- Efp, Translation elongation factor P (EF-P)/translation initiation factor 5A (eIF-5A) (COG0231): FISUC_RS12740 (WP_014547140.1, 194 aa)
- Tsf, Translation elongation factor EF-Ts (COG0264): FISUC_RS04730 (WP_014545687.1, 293 aa)
- InfC, Translation initiation factor IF-3 (COG0290): FISUC_RS03980 (WP_041260384.1, 194 aa)
- InfA, Translation initiation factor IF-1 (COG0361): FISUC_RS15935 (WP_014546098.1, 72 aa)
- FusA, Translation elongation factor EF-G, a GTPase (COG0480): FISUC_RS02365 (WP_012820317.1, 709 aa), FISUC_RS05980 (WP_014545922.1, 653 aa)
- InfB, Translation initiation factor IF-2, a GTPase (COG0532): FISUC_RS11545 (WP_244263654.1, 1030 aa)
- PrfB, Protein chain release factor PrfB (COG1186): FISUC_RS00060 (WP_012819857.1, 163 aa), FISUC_RS14940 (WP_015732469.1, 368 aa)
- PrfC, Peptide chain release factor RF-3 (COG4108): FISUC_RS13610 (WP_014547303.1, 521 aa)
Not found in this genome: SUI2 (COG1093), GCD2 (COG1184), eRF1 (COG1503), GCD7 (COG1601), TIF6 (COG1976), EFB1 (COG2092), SelB (COG3276), TEF1 (COG5256), GCD11 (COG5257)
